Benzoate degradation - Kushneria konosiri
KEGG pathway kus00362
Organism: Kushneria konosiri (Prokaryotes > Bacteria > other Gammaproteobacteria > Kushneria)
The steps and any description are KEGG's general ones. This genome's genes are matched to them by orthology.
Class: Metabolism > Xenobiotics biodegradation and metabolism

## Reactions
  2-Oxo-2,3-dihydrofuran-5-acetate => 3-Oxoadipate. 2-Oxo-2,3-dihydrofuran-5-acetate + H2O <=> 3-Oxoadipate (R02991, EC 3.1.1.24). Catalysed by 3-oxoadipate enol-lactonase / 4-carboxymuconolactone decarboxylase: B9G99_05140.
  3,4-Dihydroxybenzoate => 3-Carboxy-cis,cis-muconate. 3,4-Dihydroxybenzoate + Oxygen <=> 3-Carboxy-cis,cis-muconate (R01631, EC 1.13.11.3). Catalysed by protocatechuate 3,4-dioxygenase, alpha subunit: B9G99_05150; protocatechuate 3,4-dioxygenase, beta subunit: B9G99_05145.
  3-Carboxy-cis,cis-muconate => 2-Carboxy-2,5-dihydro-5-oxofuran-2-acetate. 2-Carboxy-2,5-dihydro-5-oxofuran-2-acetate <=> 3-Carboxy-cis,cis-muconate (R03307, EC 5.5.1.2). Catalysed by 3-carboxy-cis,cis-muconate cycloisomerase: B9G99_05135.
  2-Carboxy-2,5-dihydro-5-oxofuran-2-acetate <=> 2-Oxo-2,3-dihydrofuran-5-acetate. 2-Carboxy-2,5-dihydro-5-oxofuran-2-acetate <=> 2-Oxo-2,3-dihydrofuran-5-acetate + CO2 (R03470, EC 4.1.1.44). Catalysed by 3-oxoadipate enol-lactonase / 4-carboxymuconolactone decarboxylase: B9G99_05140.
  (S)-3-Hydroxybutanoyl-CoA => Acetoacetyl-CoA. (S)-3-Hydroxybutanoyl-CoA + NADP+ <=> Acetoacetyl-CoA + NADPH + H+ (R01976, EC 1.1.1.157). Catalysed by 3-hydroxybutyryl-CoA dehydrogenase: B9G99_06665.
  Acetoacetyl-CoA => Acetyl-CoA. 2 Acetyl-CoA <=> CoA + Acetoacetyl-CoA (R00238, EC 2.3.1.9). Catalysed by acetyl-CoA C-acetyltransferase: B9G99_04485.
